indole-3-acetate biosynthesis I

Organism: Ricinus communis
Source: CastorbeanCyc enzyme list, placed on PMN pathways by enzyme name (computationally predicted pathway/genome database)

Reactions in order:
1. L-tryptophan + pyruvate <=> L-alanine + (indol-3-yl)pyruvate (EC 2.6.1.99; RXN-10139)
   no enzyme is linked to this step in the database
2. (indol-3-yl)pyruvate + NADPH + dioxygen + H+ => (indol-3-yl)acetate + CO2 + NADP+ + H2O (EC 1.14.13.168; RXNDQC-2)
   enzyme: indole-3-pyruvate monooxygenase, encoded by 29904.T000155, 29912.T000007, 29912.T000251, 30093.T000021, 29647.T000038, 29648.T000010, 29648.T000011, 30204.T000100, 29794.T000159, 29848.T000262

Genes (10): 29904.T000155, 29912.T000007, 29912.T000251, 30093.T000021, 29647.T000038, 29648.T000010, 29648.T000011, 30204.T000100, 29794.T000159, 29848.T000262

Identifier: PWYDQC-4
Synonyms: auxin biosynthesis; IPA auxin biosynthesis; IAA biosynthesis I; indole-3-acetic acid biosynthesis I
Pathway class: Auxin Biosynthesis
Evidence in the reference record: computational

Summary (from the reference record of this pathway):
The phytohormone family of auxins regulates many plant biological processes including cell division, elongation, differentiation, root initiation, tropic responses, flowering, fruit ripening, and senescence [PMID 15749753]. Indole-3-acetic acid (IAA) is the most abundant natural plant auxin. This is the main tryptophan-dependent pathway for auxin biosynthesis in Arabidopsis thaliana and most likely other plants as well [PMID 22025724, 22155950]. Prior to the work of [PMID 22025724], each of the 2 reactions in this pathway were believed to participate in separate tryptophan-dependent pathways for auxin synthesis, one involving indole-3-pyruvate (IPA) and one involving a tryptamine intermediate (see indole-3-acetate biosynthesis II for a diagram that integrates the various pathway that have been suggested for IAA biosynthesis). However, it has now been shown that both enzymes participate in a simple pathway that generates indole-3-acetate from L-tryptophan in two steps [PMID 22025724]. Studies of Arabidopsis mutants indicate that indole acetaldehyde, previously considered an intermediate in the conversion of IPA to IAA, is not formed [PMID 22025724]. The pathway has been confirmed in several ways, including expression of the Arabidopsis YUC2 protein in E coli [PMID 22025724]. Mutations in the orthologous maize genes spi1 and vt2 greatly reduce auxin levels and have severe phenotypes, indicating that this pathway is important in maize as well [PMID 18799737, 21335375]. Double spi1/vt2 mutants have the same reduction in auxin levels as the vt2 single mutant, supporting the conclusion that these genes function in the same pathway [PMID 21335375].
